Organism: Glycine max
Source: MapMan bin assignment (MapMan store resource 533)

Genes assigned to this bin (4):
- glyma.04g177500
- glyma.20g047100
- LOC100782137 (farnesyl pyrophosphate synthase 1-like)
- LOC100802347 (farnesyl pyrophosphate synthase 1)

MapMan bin: Secondary metabolism > terpenoids > isoprenyl diphosphate biosynthesis > farnesyl diphosphate synthase
Identifier: 9.1.3.2
Parent bin: Secondary metabolism > terpenoids > isoprenyl diphosphate biosynthesis
